Alanine, aspartate and glutamate metabolism in Sphingobacterium sp. 21
Subsystem of KBase model GCF_000192845.1, a genome-scale metabolic model of Sphingobacterium sp. 21. It holds 16 reactions and 26 genes.
The model file names no subsystems; reactions are grouped by the subsystem or pathway that their identifiers have in BiGG, VMH, KEGG or MetaCyc, so a group may be only a fragment of its pathway.

- H2O + NADP + 4-Oxobutanoate -> NADPH + Succinate + 2 H+ in the cytosol. Succinate-semialdehyde:NADP+ oxidoreductase (EC 1.2.1.16, 1.2.1.79), encoded by SPH21_RS25825. KEGG R00714.
- 2 H2O + NAD + 1-Pyrroline-5-carboxylate <-> NADH + L-Glutamate + H+ in the cytosol. (S)-1-pyrroline-5-carboxylate:NAD+ oxidoreductase (EC 1.5.1.12), encoded by SPH21_RS01710. KEGG R00707.
- L-Glutamine + D-fructose-6-phosphate <-> L-Glutamate + D-Glucosamine phosphate in the cytosol. L-glutamine:D-fructose-6-phosphate isomerase (deaminating) (EC 2.6.1.16), encoded by SPH21_RS10175. KEGG R00768.
- H2O + NAD + L-Glutamate <-> NADH + NH3 + 2-Oxoglutarate + H+ in the cytosol. L-Glutamate:NAD+ oxidoreductase (deaminating) (EC 1.4.1.2, 1.4.1.3, 1.4.1.4), encoded by SPH21_RS14850. KEGG R00243.
- H2O + NADP + L-Glutamate <-> NADPH + NH3 + 2-Oxoglutarate + H+ in the cytosol. L-Glutamate:NADP+ oxidoreductase (deaminating) (EC 1.4.1.3, 1.4.1.4), encoded by SPH21_RS14850 and SPH21_RS17075. KEGG R00248.
- 2-Oxoglutarate + L-Aspartate <-> L-Glutamate + Oxaloacetate in the cytosol. L-Aspartate:2-oxoglutarate aminotransferase (EC 2.6.1.1), encoded by SPH21_RS16320 and SPH21_RS07350 and SPH21_RS02655 and SPH21_RS19790 and SPH21_RS16010 and SPH21_RS23230 and SPH21_RS16490 and SPH21_RS22665 and SPH21_RS07950. KEGG R00355.
- ATP + NH3 + L-Glutamate -> ADP + Phosphate + L-Glutamine + H+ in the cytosol. L-Glutamate:ammonia ligase (ADP-forming) (EC 6.3.1.2), encoded by SPH21_RS19780. KEGG R00253.
- H2O + ATP + L-Aspartate + L-Glutamine -> PPi + AMP + L-Glutamate + 2 H+ + L-Asparagine in the cytosol. L-aspartate:L-glutamine amido-ligase (AMP-forming) (EC 6.3.5.4), encoded by SPH21_RS16470. KEGG R00578.
- NADP + 2 L-Glutamate <-> NADPH + 2-Oxoglutarate + L-Glutamine + H+ in the cytosol. L-Glutamate:NADP+ oxidoreductase (transaminating) (EC 1.4.1.13), encoded by SPH21_RS11065 and SPH21_RS15850 and SPH21_RS15855. KEGG R00114.
- H2O + L-Glutamine -> NH3 + L-Glutamate in the cytosol. L-Glutamine amidohydrolase (EC 3.5.1.2, 3.5.1.38, 6.3.5.4), encoded by SPH21_RS25720 and SPH21_RS06350. KEGG R00256.
- L-Glutamate + H+ -> CO2 + GABA in the cytosol. L-glutamate 1-carboxy-lyase (4-aminobutanoate-forming) (EC 4.1.1.15), no gene assigned. KEGG R00261.
- H2O + L-Asparagine -> NH3 + L-Aspartate in the cytosol. L-Asparagine amidohydrolase (EC 3.5.1.1, 3.5.1.38), encoded by SPH21_RS06120. KEGG R00485.
- H2O + O2 + L-Aspartate -> NH3 + H2O2 + Oxaloacetate in the cytosol. L-Aspartic acid:oxygen oxidoreductase (deaminating) (EC 1.4.3.16, 1.4.3.2), encoded by SPH21_RS06385. KEGG R00357.
- ATP + L-Aspartate + Citrulline <-> PPi + AMP + 2 H+ + L-Argininosuccinate in the cytosol. L-Citrulline:L-aspartate ligase (AMP-forming) (EC 6.3.4.5), encoded by SPH21_RS05080. KEGG R01954.
- L-Argininosuccinate <-> L-Arginine + Fumarate in the cytosol. 2-(Nomega-L-arginino)succinate arginine-lyase (fumarate-forming) (EC 4.3.2.1), encoded by SPH21_RS05120. KEGG R01086.
- H2O + NAD + L-Alanine <-> NADH + NH3 + Pyruvate + H+ in the cytosol. L-Alanine:NAD+ oxidoreductase (deaminating) (EC 1.4.1.1), encoded by SPH21_RS07600. KEGG R00396.